# Lysosome - Saccharothrix sp. 6-C
KEGG pathway sacx04142
Organism: Saccharothrix sp. 6-C (Prokaryotes > Bacteria > Actinomycetota > Saccharothrix)
The steps and any description are KEGG's general ones. This genome's genes are matched to them by orthology.
Only part of this genome's gene assignments is listed here.
Class: Cellular Processes > Transport and catabolism

Genes:
IOD16_28110: ricin-type beta-trefoil lectin domain protein [K01201; EC 3.2.1.45]
IOD16_38990: beta-N-acetylhexosaminidase [K12373; EC 3.2.1.52]
